Complex: Predicted complex KRABD4-KRABD5-TRIM28-ZNF124 and others
Organism: Homo sapiens
Complex Portal accession: CPX-22370

Components:
- TRIM28 (Transcription intermediary factor 1-beta, UniProt Q13263)
- ZNF124 (Zinc finger protein 124, UniProt Q15973)
- ZNF674 (Zinc finger protein 674, UniProt Q2M3X9)
- KRABD4 (KRAB domain-containing protein 4, UniProt Q5JUW0)
- KRABD5 (KRAB domain-containing protein 5, UniProt Q7Z2F6)
- ZNF624 (Zinc finger protein 624, UniProt Q9P2J8)

hu.MAP: huMAP3_05889.1
Evidence: machine learning method evidence used in automatic assertion (ECO:0008004)